IMP biosynthesis via salvage pathway in Trichoderma parareesei

Class: Purine metabolism. Proteins placed by automatic annotation (unreviewed entries).

Other members. Genes: A9Z42_0035020 (A0A2H2ZAP3), A9Z42_0051930 (A0A2H2ZZS5)
